Target: Gmfg
Organism: Rattus norvegicus (translated from human by orthology)
Evidence: text mining, prediction, high-throughput screens or automatic expansion of pathway diagrams; not curated as such by hand
Identifier: A0A8I6AD83

Text-mined or predicted regulation:
1. Csnk2a2 acts on Gmfg [NetworKIN; PMID 17570479]
2. Transcription factors without a cited paper, each regulates transcription of Gmfg: A0A8I5ZMQ8, Egr1, Fos, Hnf4a [PAZAR, DoRothEA confidence D]; Ets1, Spi1 [ARACNe-GTEx, PAZAR, DoRothEA confidence D]